Spermidine biosynthesis in Gemmatirosa kalamazoonensis

Class: Amine and polyamine biosynthesis. Proteins placed by automatic annotation (unreviewed entries).

Sub-pathway: spermidine from putrescine
Step 1 of 1: spermidine synthase (EC 2.5.1.16). Genes: speE (J421_5551, W0RQU6)
  S-adenosyl 3-(methylsulfanyl)propylamine + putrescine = S-methyl-5'-thioadenosine + spermidine + H(+) [RHEA:12721]
